AGORA2 Phascolarctobacterium faecium DSM 14760: Propanoate metabolism
Organism: Phascolarctobacterium faecium DSM 14760
7 reactions and 10 genes.
Reactions are grouped by the subsystem they have in other AGORA2 strains.

1. Acetoacetyl Coenzyme A:Acetate Coa-Transferase (AACOAT), EC 6.2.1.16
   Acetoacetate + ATP + Coenzyme A -> Acetoacetyl-CoA + AMP + Diphosphate  (cytoplasm)
   Genes: unknown gene and (C8D73_RS04580 or C8D73_RS01035)

2. methylisocitrate lyase (MCITL2), EC 4.1.3.30
   (2S,3R)-3-hydroxybutane-1,2,3-tricarboxylate <-> Pyruvate + Succinate  (cytoplasm)
   Genes: C8D73_RS02160

3. Methylmalonyl-CoA mutase (MMM2r), EC 5.4.99.2
   Succinyl-CoA <-> (R)-methylmalonyl-CoA(5-)  (cytoplasm)
   Genes: C8D73_RS06765 or C8D73_RS08915 or C8D73_RS06925

4. methylmalonyl-CoA epimerase (MME), EC 5.1.99.1
   (R)-methylmalonyl-CoA(5-) <-> (S)-methylmalonyl-CoA(5-)  (cytoplasm)
   Genes: C8D73_RS06750

5. 2-Oxobutanoate formate lyase (OBTFL), EC 2.3.1.54
   2-Oxobutanoate + Coenzyme A -> Formate + Propanoyl-CoA  (cytoplasm)
   Genes: C8D73_RS03730

6. Phosphate acetyltransferase (PTA2), EC 2.3.1.8
   hydrogenphosphate + Propanoyl-CoA -> Coenzyme A + Propanoyl phosphate  (cytoplasm)

7. Propionate kinase (PPAKr), EC 2.7.2.1
   ADP + Propanoyl phosphate <-> ATP + Propionate  (cytoplasm)
   Genes: C8D73_RS02430 or C8D73_RS11015